One subsystem of EMBL GEMs Nocardia farcinica NCTC11134, a genome-scale metabolic model of Nocardia farcinica NCTC11134: 3 reactions and 10 genes.
The model file names no subsystems; reactions are grouped by the subsystem or pathway that their identifiers have in BiGG, VMH, KEGG or MetaCyc, so a group may be only a fragment of its pathway.

1. Acetyl-CoA synthase (propionate), EC 6.2.1.17
   ATP + Coenzyme A + Propionate (n-C3:0) → AMP + Propanoyl-CoA + Diphosphate  (cytosol)
   Genes: WP_060591758.1 or WP_060592511.1 or WP_060593198.1 or WP_082668709.1

2. Propionyl-CoA carboxylase, EC 6.4.1.3
   ATP + Bicarbonate + Propanoyl-CoA → ADP + H+ + (S)-Methylmalonyl-CoA + Phosphate  (cytosol)
   Genes: (WP_011207519.1 and WP_011211864.1) or (WP_011208149.1 and WP_060595114.1) or (WP_011211571.1 and WP_060594100.1) or (WP_011211864.1 and WP_060594100.1)

3. (S)-Methylmalonate semialdehyde:NAD+ oxidoreductase (CoA-propanoylating), EC 1.2.1.27
   Coenzyme A + Nicotinamide adenine dinucleotide + (S)-Methylmalonate semialdehyde → CO2 + Nicotinamide adenine dinucleotide - reduced + Propanoyl-CoA  (cytosol)

Genes: WP_060591758.1, WP_060592511.1, WP_060593198.1, WP_082668709.1, WP_011207519.1, WP_011211864.1, WP_011208149.1, WP_060595114.1, WP_011211571.1, WP_060594100.1

Subsystem: Propanoate metabolism